Phosphotransferase system (PTS) - Nisaea acidiphila
KEGG pathway naci02060
Organism: Nisaea acidiphila (Prokaryotes > Bacteria > Alphaproteobacteria > Nisaea)
Derived from the reference map by orthology, which does not show that the pathway is active here.
Class: Environmental Information Processing > Membrane transport

[Interactions and regulation (reference wiring, genes placed by orthology)]
* ptsP activates NUH88_09000 [ptsH] by phosphorylation.
* NUH88_09000 [ptsH] activates NUH88_09005 [manXa] by phosphorylation.
* NUH88_09005 [manXa] is linked to D-Mannose 6-phosphate (relation type not given).
* D-Mannose is linked to NUH88_09005 [manXa] (relation type not given).
* Nitrogen is linked to ptsN (relation type not given).

[Genes]
* ptsP (NUH88_08995): phosphoenolpyruvate--protein phosphotransferase [K08483; EC 2.7.3.9]
* NUH88_09000: HPr family phosphocarrier protein [K02784]
* NUH88_09005: PTS sugar transporter subunit IIA [K02793; EC 2.7.1.191]
* ptsP (NUH88_06920): phosphoenolpyruvate--protein phosphotransferase [K08484; EC 2.7.3.9]
* ptsN (NUH88_08635): PTS IIA-like nitrogen regulatory protein PtsN [K02806; EC 2.7.1.-]
